Methylglyoxal degradation in Cynoglossus semilaevis

Class: Secondary metabolite metabolism. Proteins placed by automatic annotation (unreviewed entries).

Sub-pathway: (R)-lactate from methylglyoxal
Step 1 of 2: lactoylglutathione lyase (EC 4.4.1.5). Genes: ENSCSEG00000008609.1 (A0A3P8VG71), ENSCSEG00000008617.1 (A0A3P8VG98)
  (R)-S-lactoylglutathione = methylglyoxal + glutathione [RHEA:19069]
